Organism: Arabidopsis thaliana

Ligands in cell-cell communication lists:
1. AT5G46871: listed by PlantPhoneDB; from STRING

Receptor: RIP3